MapMan bin: Protein modification > S-nitrosylation > S-nitrosoglutathione reductase (GSNOR)
Species: Selaginella moellendorffii
Database: MapMan bin assignment (PLAZA 5.0)
Identifier: 18.7.1
Parent bin: Protein modification > S-nitrosylation

Genes assigned to this bin (1):
- SMO144G0150
